Organism: Arenibacter aquaticus. Proteins placed by automatic annotation (unreviewed entries).

Sub-pathway: (S)-malate from fumarate
Step 1 of 1: fumarate hydratase (EC 4.2.1.2). Genes: fumC (EHW67_18465, A0A3S0CKZ0)
  (S)-malate = fumarate + H2O [RHEA:12460]

Sub-pathway: isocitrate from oxaloacetate
Step 1 of 2: citrate synthase (unknown stereospecificity) (EC 2.3.3.16); citrate (Si)-synthase (EC 2.3.3.1). Genes: EHW67_14200 (A0A3S0CJJ1)
  oxaloacetate + acetyl-CoA + H2O = citrate + CoA + H(+) [RHEA:16845]
Step 2 of 2: aconitate hydratase (EC 4.2.1.3). Genes: EHW67_20125 (A0A430JXT8)
  citrate = D-threo-isocitrate [RHEA:10336]

Sub-pathway: succinate from succinyl-CoA (ligase route)
Step 1 of 1: succinate--CoA ligase (ADP-forming) (EC 6.2.1.5); succinate--CoA ligase (GDP-forming) (EC 6.2.1.4). Genes: sucD (EHW67_17205, A0A3S0ABX6), sucC (EHW67_12090, A0A430K2B6)
  succinate + ATP + CoA = succinyl-CoA + ADP + phosphate [RHEA:17661]
  GTP + succinate + CoA = succinyl-CoA + GDP + phosphate [RHEA:22120]

Pathway: tricarboxylic acid cycle (carbohydrate metabolism) in Arenibacter aquaticus.
